Type II secretion/Type IV pili in Phocaeicola salanitronis DSM 18170

Genome GCF_000190575.1 (Bacteroidota); 1 of 27 orthologous groups present.

- PilF, Type IV pilus assembly pilotin PilF, contains TPR repeats (COG3063): BACSA_RS00780 (WP_013616225.1, 677 aa), BACSA_RS09585 (WP_013617907.1, 593 aa), BACSA_RS14610 (WP_041584447.1, 273 aa)
Not found in this genome: EpsS (COG6003), FimT (COG4970), GspC (COG3031), GspD (COG1450), GspE (COG2804), GspF (COG1459), GspL (COG4972), GspM (COG3166), GspN (COG6001), GspO (COG1989), GspO (COG2165), GspS (COG6002), ComE (COG4796), PulJ (COG4795), PilO (COG3167), FimV (COG3170), PilA (COG4969), PilE (COG4968), PilJ (COG6004), PilT (COG2805), PilV (COG4967), PilW (COG4966), PilX (COG4726), PilY1 (COG3419), PilX2 (COG6006), PilY2 (COG6005)
